# Folate biosynthesis - Alistipes communis
KEGG pathway acou00790
Organism: Alistipes communis (Prokaryotes > Bacteria > Bacteroidota > Alistipes)
The steps and any description are KEGG's general ones. This genome's genes are matched to them by orthology.
Class: Metabolism > Metabolism of cofactors and vitamins

## Tetrahydrofolate biosynthesis, GTP => THF (module M00126, complete in this genome)
1. GTP => Formamidopyrimidine nucleoside triphosphate. GTP + H2O <=> Formamidopyrimidine nucleoside triphosphate (R00428, EC 3.5.4.16). Catalysed by GTP cyclohydrolase IA: folE (A5CBH24_12780).
2. Formamidopyrimidine nucleoside triphosphate => 2,5-Diaminopyrimidine nucleoside triphosphate. Formamidopyrimidine nucleoside triphosphate + H2O <=> 2,5-Diaminopyrimidine nucleoside triphosphate + Formate (R05046, EC 3.5.4.16). Catalysed by GTP cyclohydrolase IA: folE.
3. 2,5-Diaminopyrimidine nucleoside triphosphate <=> 2,5-Diamino-6-(5'-triphosphoryl-3',4'-trihydroxy-2'-oxopentyl)-amino-4-oxopyrimidine (R05048, EC 3.5.4.16). Catalysed by GTP cyclohydrolase IA: folE.
4. 2,5-Diamino-6-(5'-triphosphoryl-3',4'-trihydroxy-2'-oxopentyl)-amino-4-oxopyrimidine => 7,8-Dihydroneopterin 3'-triphosphate. 7,8-Dihydroneopterin 3'-triphosphate + H2O <=> 2,5-Diamino-6-(5'-triphosphoryl-3',4'-trihydroxy-2'-oxopentyl)-amino-4-oxopyrimidine (R04639, EC 3.5.4.16). Catalysed by GTP cyclohydrolase IA: folE.
5. 7,8-Dihydroneopterin 3'-triphosphate => Dihydroneopterin phosphate. Reaction R04638. No gene is listed for this step.
6. Dihydroneopterin phosphate => 7,8-Dihydroneopterin. Reaction R04621. No gene is listed for this step.
* Alternative to steps 5-6: 7,8-Dihydroneopterin 3'-triphosphate => 7,8-Dihydroneopterin. 7,8-Dihydroneopterin 3'-triphosphate + 3 H2O <=> 7,8-Dihydroneopterin + 3 Orthophosphate (R04620, EC 3.1.3.1). Catalysed by alkaline phosphatase: A5CBH24_26490.
7. 7,8-Dihydroneopterin => 6-(Hydroxymethyl)-7,8-dihydropterin. 7,8-Dihydroneopterin <=> Glycolaldehyde + 6-(Hydroxymethyl)-7,8-dihydropterin (R03504, EC 4.1.2.25). Catalysed by 7,8-dihydroneopterin aldolase/epimerase/oxygenase: A5CBH24_15200.
8. 6-(Hydroxymethyl)-7,8-dihydropterin => 6-Hydroxymethyl-7,8-dihydropterin diphosphate. ATP + 6-(Hydroxymethyl)-7,8-dihydropterin <=> AMP + 6-Hydroxymethyl-7,8-dihydropterin diphosphate (R03503, EC 2.7.6.3). Catalysed by 2-amino-4-hydroxy-6-hydroxymethyldihydropteridine diphosphokinase: A5CBH24_13250.
9. From the product of step 7: 6-(Hydroxymethyl)-7,8-dihydropterin => Dihydropteroate. 6-(Hydroxymethyl)-7,8-dihydropterin + 4-Aminobenzoate <=> Dihydropteroate + H2O (R03066, EC 2.5.1.15). Catalysed by dihydropteroate synthase: A5CBH24_19150.
10. From the product of step 8: 6-Hydroxymethyl-7,8-dihydropterin diphosphate => Dihydropteroate. 6-Hydroxymethyl-7,8-dihydropterin diphosphate + 4-Aminobenzoate <=> Diphosphate + Dihydropteroate (R03067, EC 2.5.1.15). Catalysed by dihydropteroate synthase: A5CBH24_19150.
11. Dihydropteroate => Dihydrofolate. ATP + Dihydropteroate + L-Glutamate <=> ADP + Orthophosphate + Dihydrofolate (R02237, EC 6.3.2.12, 6.3.2.17). Catalysed by dihydrofolate synthase / folylpolyglutamate synthase: A5CBH24_13460.
12. Dihydrofolate <=> Tetrahydrofolate. Tetrahydrofolate + NAD+ <=> Dihydrofolate + NADH + H+ (R00936, EC 1.5.1.3). Catalysed by dihydrofolate reductase: dfrA (A5CBH24_14780). Alternatively: Tetrahydrofolate + NADP+ <=> Dihydrofolate + NADPH + H+ (R00939, EC 1.5.1.3). Catalysed by dihydrofolate reductase: dfrA.

## PreQ1 biosynthesis, GTP => 7-Aminomethyl-7-deazaguanine (module M00988, partly present)
1. GTP => Formamidopyrimidine nucleoside triphosphate. Reaction R00428 (folE), as in step 1 of module M00126.
2. Formamidopyrimidine nucleoside triphosphate => 2,5-Diaminopyrimidine nucleoside triphosphate. Reaction R05046 (folE), as in step 2 of module M00126.
3. 2,5-Diaminopyrimidine nucleoside triphosphate => 2,5-Diamino-6-(5'-triphosphoryl-3',4'-trihydroxy-2'-oxopentyl)-amino-4-oxopyrimidine. Reaction R05048 (folE), as in step 3 of module M00126.
4. 2,5-Diamino-6-(5'-triphosphoryl-3',4'-trihydroxy-2'-oxopentyl)-amino-4-oxopyrimidine => 7,8-Dihydroneopterin 3'-triphosphate. Reaction R04639 (folE), as in step 4 of module M00126.
5. 7,8-Dihydroneopterin 3'-triphosphate => 6-Carboxy-5,6,7,8-tetrahydropterin. 7,8-Dihydroneopterin 3'-triphosphate + H2O <=> 6-Carboxy-5,6,7,8-tetrahydropterin + Acetaldehyde + Triphosphate (R09959, EC 4.1.2.50). Catalysed by 6-pyruvoyltetrahydropterin/6-carboxytetrahydropterin synthase: A5CBH24_11000.
6. 6-Carboxy-5,6,7,8-tetrahydropterin => 7-Carboxy-7-carbaguanine. 6-Carboxy-5,6,7,8-tetrahydropterin <=> 7-Carboxy-7-carbaguanine + Ammonia (R10002, EC 4.3.99.3). Catalysed by 7-carboxy-7-deazaguanine synthase: queE (A5CBH24_02290).
7. 7-Carboxy-7-carbaguanine => 7-Cyano-7-carbaguanine. Reaction R09978. No gene is listed for this step.
8. 7-Cyano-7-carbaguanine => 7-Aminomethyl-7-carbaguanine. Reaction R07605. No gene is listed for this step.

## Further reactions
* GTP => 2,5-Diamino-6-(5-phospho-D-ribosylamino)pyrimidin-4(3H)-one. GTP + 4 H2O <=> Formate + 2,5-Diamino-6-(5-phospho-D-ribosylamino)pyrimidin-4(3H)-one + 2 Orthophosphate (R00425, EC 3.5.4.25). Catalysed by 3,4-dihydroxy 2-butanone 4-phosphate synthase / GTP cyclohydrolase II: ribBA (A5CBH24_24330).
* 7,8-Dihydroneopterin 3'-triphosphate => 6-Pyruvoyltetrahydropterin. 7,8-Dihydroneopterin 3'-triphosphate <=> 6-Pyruvoyltetrahydropterin + Triphosphate (R04286, EC 4.2.3.12). Catalysed by 6-pyruvoyltetrahydropterin/6-carboxytetrahydropterin synthase: A5CBH24_11000.
* 7,8-Dihydroneopterin => 7,8-Dihydroxanthopterin. 7,8-Dihydroneopterin + Oxygen <=> 7,8-Dihydroxanthopterin + Formate + Glycolaldehyde (R11037, EC 1.13.11.81). Catalysed by 7,8-dihydroneopterin aldolase/epimerase/oxygenase: A5CBH24_15200.
* 7,8-Dihydroneopterin <=> 7,8-Dihydromonapterin (R11073, EC 5.1.99.8). Catalysed by 7,8-dihydroneopterin aldolase/epimerase/oxygenase: A5CBH24_15200.
* Dihydrofolate <=> Folate. Dihydrofolate + NAD+ <=> Folate + NADH + H+ (R02235, EC 1.5.1.3). Catalysed by dihydrofolate reductase: dfrA.
* Folate => Tetrahydrofolate. Tetrahydrofolate + 2 NAD+ <=> Folate + 2 NADH + 2 H+ (R00937, EC 1.5.1.3). Catalysed by dihydrofolate reductase: dfrA.
* Tetrahydrofolate <=> THF-L-glutamate. ATP + Tetrahydrofolate + L-Glutamate <=> ADP + Orthophosphate + THF-L-glutamate (R00942, EC 6.3.2.17). Catalysed by dihydrofolate synthase / folylpolyglutamate synthase: A5CBH24_13460.
* Folate => Tetrahydrofolate. Tetrahydrofolate + 2 NADP+ <=> Folate + 2 NADPH + 2 H+ (R00940, EC 1.5.1.3). Catalysed by dihydrofolate reductase: dfrA.
* Dihydrofolate <=> Folate. Dihydrofolate + NADP+ <=> Folate + NADPH + H+ (R02236, EC 1.5.1.3). Catalysed by dihydrofolate reductase: dfrA.
* 7,8-Dihydrobiopterin => Tetrahydrobiopterin. Tetrahydrobiopterin + NADP+ <=> 7,8-Dihydrobiopterin + NADPH + H+ (R11765, EC 1.5.1.3). Catalysed by dihydrofolate reductase: dfrA.
* THF-polyglutamate <=> THF-polyglutamate. ATP + THF-polyglutamate(n) + L-Glutamate <=> ADP + Orthophosphate + THF-polyglutamate(n+1) (R04241, EC 6.3.2.17). Catalysed by dihydrofolate synthase / folylpolyglutamate synthase: A5CBH24_13460.

## Modules complete in this genome
* Tetrahydrofolate biosynthesis, GTP => THF (M00126)
